Pathway: Folate transport and metabolism - Thermotoga petrophila RKU-10
KEGG pathway tnp04981
Organism: Thermotoga petrophila RKU-10 (Prokaryotes > Bacteria > Thermotogota > Thermotoga)
The steps and any description are KEGG's general ones. This genome's genes are matched to them by orthology.
Class: Organismal Systems > Digestive system

Genes:
  Tnap_1165: dihydrofolate reductase region [K00287; EC 1.5.1.3]
  Tnap_0518: Glycine hydroxymethyltransferase [K00600; EC 2.1.2.1]
  Tnap_0898: homocysteine S-methyltransferase [K00548; EC 2.1.1.13]
